One subsystem of Gut microbiome atlas model msp_1737, a genome-scale metabolic model of Bacteroides stercorirosoris (metagenomic species pangenome msp_1737): 15 reactions.
The model file names no subsystems; reactions are grouped by the subsystem or pathway that their identifiers have in BiGG, VMH, KEGG or MetaCyc, so a group may be only a fragment of its pathway.

- ATP + PRPP => PPi + Phosphoribosyl-ATP in the cytosol. 1-(5-Phospho-D-ribosyl)-ATP:pyrophosphate phosphoribosyl-transferase (EC 2.4.2.17), no gene assigned.
- H2O + Phosphoribosyl-ATP => PPi + Phosphoribosyl-AMP in the cytosol. Phosphoribosyl-ATP pyrophosphohydrolase (EC 3.6.1.31), no gene assigned.
- H2O + Phosphoribosyl-AMP <=> phosphoribosylformiminoaicar-phosphate in the cytosol. 1-(5-phospho-D-ribosyl)-AMP 1,6-hydrolase (EC 3.5.4.19), no gene assigned.
- phosphoribosylformiminoaicar-phosphate <=> phosphoribulosylformimino-AICAR-phosphate in the cytosol. N-(5'-Phospho-D-ribosylformimino)-5-amino-1- (EC 5.3.1.16), no gene assigned.
- L-Glutamine + phosphoribulosylformimino-AICAR-phosphate => L-Glutamate + H+ + D-erythro-imidazol-glycerol-phosphate + AICAR in the cytosol. Imidazole-glycerol-3-phosphate synthase (EC 2.4.2.-, 4.1.3.-, 4.3.2.10), no gene assigned.
- L-Glutamate + 5-Formiminotetrahydrofolate <=> Tetrahydrofolate + N-Formimino-L-glutamate in the cytosol. 5-Formiminotetrahydrofolate:L-glutamate N-formiminotransferase (EC 2.1.2.5), no gene assigned.
- 2-Oxoglutarate + L-histidinol-phosphate <=> L-Glutamate + imidazole acetol-phosphate in the cytosol. 5-Amino-2-oxopentanoate:2-oxoglutarate aminotransferase (EC 2.6.1.9), no gene assigned.
- D-erythro-imidazol-glycerol-phosphate => H2O + imidazole acetol-phosphate in the cytosol. D-erythro-1-(Imidazol-4-yl)glycerol 3-phosphate hydro-lyase (EC 4.2.1.19), no gene assigned.
- H2O + Carnosine <=> beta-Alanine + L-Histidine in the cytosol. Nalpha-(beta-alanyl)-L-histidine hydrolase (EC 3.4.13.3, 3.4.13.20), no gene assigned.
- H+ + L-Histidine => CO2 + Histamine in the cytosol. L-Histidine carboxy-lyase (EC 4.1.1.22, 4.1.1.28), no gene assigned.
- L-Histidine <=> NH3 + Urocanate in the cytosol. L-Histidine ammonia-lyase (EC 4.3.1.3), no gene assigned.
- H2O + 4-Imidazolone-5-propanoate => N-Formimino-L-glutamate in the cytosol. 4-imidazolone-5-propanoate amidohydrolase (EC 3.5.2.7), no gene assigned.
- 4-Imidazolone-5-propanoate => H2O + Urocanate in the cytosol. 4,5-Dihydro-4-oxo-5-imidazolepropanoate hydro-lyase (EC 4.2.1.49), no gene assigned.
- H2O + L-histidinol-phosphate => Phosphate + H+ + L-Histidinol in the cytosol. L-Histidinol-phosphate phosphohydrolase (EC 3.1.3.15), no gene assigned.
- H2O + NAD + Imidazole acetaldehyde => NADH + 2 H+ + 4-Imidazoleacetate in the cytosol. Imidazole acetaldehyde:NAD+ oxidoreductase (EC 1.2.1.3), no gene assigned.

Subsystem: Histidine metabolism